Organism: Torulaspora globosa. Proteins placed by automatic annotation (unreviewed entries).

Sub-pathway: glycerone phosphate from glycerol (oxidative route)
Step 2 of 2: glycerone kinase (EC 2.7.1.29); triokinase (EC 2.7.1.28). Genes: HG536_0C05950 (A0A7G3ZFZ0), HG537_0C05950 (A0A7H9HS54)
  dihydroxyacetone + ATP = dihydroxyacetone phosphate + ADP + H(+) [RHEA:15773]
  D-glyceraldehyde + ATP = D-glyceraldehyde 3-phosphate + ADP + H(+) [RHEA:13941]

Pathway: glycerol fermentation (polyol metabolism) in Torulaspora globosa.
